MapMan bin: Chromatin organisation > nucleosome remodeling > SWR1 chromatin remodeling complex > ATPase component PIE1
Species: Brassica rapa
Database: MapMan bin assignment (PLAZA 5.0)
Identifier: 12.4.4.1
Parent bin: Chromatin organisation > nucleosome remodeling > SWR1 chromatin remodeling complex

Genes assigned to this bin (1):
- BraA05t22469Z
